A KEGG organism pathway
Organism: Halyomorpha halys (brown marmorated stink bug) (Eukaryotes > Animals > Insects > other Insecta)
Genes are placed on KEGG's reference pathway by orthology. The organism may not use every step.

[Interactions and regulation (reference wiring, genes placed by orthology)]
106690142 [TRHR] activates Gbeta13F group (Gbeta13F, Gbeta5, Ggamma30A, 106681107 [GNAQ], 106689731 [GNG12]).
Gbeta13F group activates Plc21C/norpA.
3',5'-Cyclic GMP activates for/106678864 [PRKG1].
106688967 [GNRHR] activates Gbeta13F group and Galphas group (Galphas, Gbeta13F, Gbeta5, Ggamma30A, 106689731 [GNG12]).
Galphas group activates rut group (rut, Adcy2, Ac3, Ac13E, 106680561 [ADCY1], 106679834 [ADCY5]).
rut group activates 3',5'-Cyclic AMP.
3',5'-Cyclic AMP activates Pka-C1 group (Pka-C1, 106682178 [PKA], 106683818 [PKA], 106687088 [PKA], 106687089 [PKA], 106688150 [PKA], 112209999 [PKA]).
Dh44-R2/106680473 [CRHR1]/106682506 [CRHR1] activates Gbeta13F group, Galphai group (Galphai, Galphao, Gbeta13F, Gbeta5, Ggamma30A, 106689731 [GNG12]) and Galphas group.
Galphai group inhibits rut group.
106692961 [HCRTR1] activates Gbeta13F group and Galphas group.
Dopamine activates 106692556 [DRD1].
106692556 [DRD1] activates Galphas group.
106692556 [DRD1] activates Gbeta13F group.
Galphai group activates Nos.
106683099 [AVPR1A] activates Galphas group.
106683319 [INS] activates 106678822 [INSR].
106678822 [INSR] activates chico.
chico activates Pi3K92E/Pi3K21B.
106686122 [TSHR] activates Galphas group and Gbeta13F group.
hop activates Stat92E.
3',5'-Cyclic AMP activates Epac.
106686894 [CCKBR] activates Gbeta13F group and cta group (cta, Gbeta13F, Gbeta5, Ggamma30A, 106689731 [GNG12]).
Src64B activates Pi3K92E/Pi3K21B.
106678004 [PTH1R] activates Gbeta13F group and Galphas group.

[Genes]
Pi3K92E (106689392): phosphatidylinositol 4,5-bisphosphate 3-kinase catalytic subunit delta isoform [K00922; EC 2.7.1.153]
Pi3K21B (106692677): phosphatidylinositol 3-kinase regulatory subunit alpha [K02649]
106692556: dopamine receptor D1 [K04144]
106686894: cholecystokinin B receptor [K04195]
106683099: arginine vasopressin receptor 1A [K04226]
106692961: hypocretin (orexin) receptor 1 [K04238]
106686122: lutropin-choriogonadotropic hormone receptor isoform X1 [K04249]
106688967: gonadotropin-releasing hormone receptor [K04280]
106690142: thyrotropin-releasing hormone receptor [K04282]
Pka-C1 (106678700): cAMP-dependent protein kinase catalytic subunit [K04345; EC 2.7.11.11]
106682178: cAMP-dependent protein kinase catalytic subunit alpha-like [K04345; EC 2.7.11.11]
106683818: cAMP-dependent protein kinase catalytic subunit alpha [K04345; EC 2.7.11.11]
106687088: cAMP-dependent protein kinase catalytic subunit beta [K04345; EC 2.7.11.11]
106687089: cAMP-dependent protein kinase catalytic subunit-like [K04345; EC 2.7.11.11]
106688150: cAMP-dependent protein kinase catalytic subunit [K04345; EC 2.7.11.11]
112209999: cAMP-dependent protein kinase catalytic subunit alpha-like [K04345; EC 2.7.11.11]
cta (106681511): guanine nucleotide-binding protein subunit alpha-12 [K04346]
106689731: guanine nucleotide-binding protein G(I)/G(S)/G(O) subunit gamma-12 [K04347]
Epac (106682206): Rap guanine nucleotide exchange factor 4 [K04351]
hop (106680457): Janus kinase 2 [K04447; EC 2.7.10.2]
106683319: LIRP isoform X1 [K04526]
106678822: insulin receptor [K04527; EC 2.7.10.1]
Galphao (106686446): guanine nucleotide-binding protein G(o) subunit alpha [K04534]
Gbeta13F (106685699): guanine nucleotide-binding protein G(I)/G(S)/G(T) subunit beta-1 [K04536]
Gbeta5 (106685332): guanine nucleotide-binding protein subunit beta-5 [K04539]
Ggamma30A (106684699): guanine nucleotide-binding protein G(I)/G(S)/G(O) subunit gamma-13 [K04547]
106680473: corticotropin releasing hormone receptor 1 [K04578]
106682506: corticotropin releasing hormone receptor 1 [K04578]
Dh44-R2 (106684546): corticotropin releasing hormone receptor 1 [K04578]
106678004: parathyroid hormone receptor 1 [K04585]
Galphai (106687375): guanine nucleotide-binding protein G(i) subunit alpha [K04630]
Galphas (106682027): guanine nucleotide-binding protein G(s) subunit alpha [K04632]
106681107: guanine nucleotide-binding protein G(q) subunit alpha [K04634]
sax (106684693): activin receptor type-1 [K04675; EC 2.7.11.30]
106682917: protein mothers against dpp [K04676]
Src64B (106685914): tyrosine-protein kinase Src [K05704; EC 2.7.10.2]
Plc21C (106680357): phosphatidylinositol phospholipase C, beta [K05858; EC 3.1.4.11]
norpA (106688812): phosphatidylinositol phospholipase C, beta [K05858; EC 3.1.4.11]
AdipoR (106688317): adiponectin receptor [K07297]
Lkb1 (106677060): serine/threonine-protein kinase STK11 [K07298; EC 2.7.11.1]
106678864: cGMP-dependent protein kinase 1 [K07376; EC 2.7.11.12]
for (106681618): cGMP-dependent protein kinase 1 [K07376; EC 2.7.11.12]
106680561: adenylate cyclase 1 [K08041; EC 4.6.1.1]
rut (106692546): adenylate cyclase 1 [K08041; EC 4.6.1.1]
Adcy2 (106691350): adenylate cyclase 2 [K08042; EC 4.6.1.1]
Ac3 (106679676): adenylate cyclase 3 [K08043; EC 4.6.1.1]
106679834: adenylate cyclase 5 [K08045; EC 4.6.1.1]
Ac13E (106686877): adenylate cyclase 9 [K08049; EC 4.6.1.1]
kar (106690731): monocarboxylate transporter 10 [K08187]
Stat92E (106683428): signal transducer and activator of transcription 5B [K11224]
Nos (106678228): nitric-oxide synthase, brain [K13240; EC 1.14.13.39]
tkv (106682650): bone morphogenetic protein receptor type-1B [K13578; EC 2.7.11.30]
106690341: insulin-like growth factor 2 [K13769]
chico (106681977): insulin receptor substrate 1 isoform X2 [K16172]

Name of this pathway: Hormone signaling - Halyomorpha halys (brown marmorated stink bug)
KEGG pathway hhal04081
Class: Environmental Information Processing > Signaling molecules and interaction
